# D-Amino acid metabolism - Lysinibacillus fusiformis
KEGG pathway lfu00470
Organism: Lysinibacillus fusiformis (Prokaryotes > Bacteria > Bacilli > Lysinibacillus)
Projected from a reference pathway through KEGG orthologs, so not all of it need apply to this organism.
Class: Metabolism > Metabolism of other amino acids

## Staphylopine biosynthesis, L-histidine => staphylopine (module M00949, partly present)
1. L-Histidine <=> D-Histidine. Reaction R12313. No gene is listed for this step.
2. D-Histidine => (2S)-2-Amino-4-{[(1R)-1-carboxy-2-(1H-imidazol-4-yl)ethyl]amino}butanoate. S-Adenosyl-L-methionine + D-Histidine <=> (2S)-2-Amino-4-{[(1R)-1-carboxy-2-(1H-imidazol-4-yl)ethyl]amino}butanoate + 5'-Methylthioadenosine (R12341, EC 2.5.1.152). Catalysed by histidine 2-aminobutanoyltransferase: HR49_17250.
3. (2S)-2-Amino-4-{[(1R)-1-carboxy-2-(1H-imidazol-4-yl)ethyl]amino}butanoate => Staphylopine. Staphylopine + NADP+ + H2O <=> (2S)-2-Amino-4-{[(1R)-1-carboxy-2-(1H-imidazol-4-yl)ethyl]amino}butanoate + Pyruvate + NADPH + H+ (R12237, EC 1.5.1.52). Catalysed by staphylopine/pseudopaline/yersinopine dehydrogenase: HR49_11880.

## Further reactions
  D-Ornithine <=> 5-Amino-2-oxopentanoic acid. D-Ornithine + 2-Oxo acid <=> 5-Amino-2-oxopentanoic acid + D-Amino acid (R02459, EC 2.6.1.21). Catalysed by D-alanine transaminase: HR49_06065.
  D-Arginine <=> 5-Guanidino-2-oxopentanoate. D-Arginine + 2-Oxo acid <=> 5-Guanidino-2-oxopentanoate + D-Amino acid (R02924, EC 2.6.1.21). Catalysed by D-alanine transaminase: HR49_06065.
  L-Arginine <=> D-Arginine (R00567, EC 5.1.1.10). Catalysed by amino-acid racemase: HR49_14870.
  L-Alanine <=> D-Alanine (R00401, EC 5.1.1.1). Catalysed by alanine racemase: HR49_02660.
  D-Alanine <=> Pyruvate. D-Alanine + 2-Oxoglutarate <=> Pyruvate + D-Glutamate (R01148, EC 2.6.1.21). Catalysed by D-alanine transaminase: HR49_06065.
  D-Alanine => D-Alanyl-D-alanine. ATP + 2 D-Alanine <=> ADP + Orthophosphate + D-Alanyl-D-alanine (R01150, EC 6.3.2.4). Catalysed by D-alanine-D-alanine ligase: HR49_01615, ddl (HR49_02610).
  D-Alanine <=> Pyruvate. D-Amino acid + Pyruvate <=> 2-Oxo acid + D-Alanine (R01344, EC 2.6.1.21). Catalysed by D-alanine transaminase: HR49_06065.
  D-Alanine => O-D-Alanyl-poly(ribitol phosphate). ATP + D-Alanine + Poly(ribitol phosphate) <=> AMP + Diphosphate + O-D-Alanyl-poly(ribitol phosphate) (R02718, EC 6.1.1.13). Catalysed by D-alanine--poly(phosphoribitol) ligase subunit 1: HR49_04700; D-alanine--poly(phosphoribitol) ligase subunit 2: HR49_04690.
  L-Aspartate <=> D-Aspartate (R00491, EC 5.1.1.13). Catalysed by aspartate racemase: HR49_03690.
  L-Glutamine <=> D-Glutamine (R00579, EC 5.1.1.10). Catalysed by amino-acid racemase: HR49_14870.
  D-Glutamine => D-Glutamate. D-Glutamine + H2O <=> D-Glutamate + Ammonia (R01579, EC 3.5.1.2). Catalysed by glutaminase: HR49_08780; phosphoribosylformylglycinamidine synthase subunit PurQ / glutaminase: HR49_03390.
  D-Glutamate => UDP-N-acetylmuramoyl-L-alanyl-D-glutamate. ATP + UDP-N-acetylmuramoyl-L-alanine + D-Glutamate <=> ADP + Orthophosphate + UDP-N-acetylmuramoyl-L-alanyl-D-glutamate (R02783, EC 6.3.2.9). Catalysed by UDP-N-acetylmuramoylalanine--D-glutamate ligase: murD (HR49_19045).
  N-Acetyl-D-glutamate <=> N-Acetyl-L-glutamate (R13097, EC 5.1.1.25). Catalysed by L-Ala-D/L-Glu epimerase / N-acetyl-D-glutamate racemase: HR49_21905.
  L-Glutamate <=> D-Glutamate (R00260, EC 5.1.1.3). Catalysed by glutamate racemase: HR49_06760.
  L-Serine <=> D-Serine (R00589, EC 5.1.1.10). Catalysed by amino-acid racemase: HR49_14870.
  D-Serine <=> Pyruvate. D-Serine <=> Pyruvate + Ammonia (R00221, EC 4.3.1.18). Catalysed by D-serine dehydratase: HR49_15410, HR49_09170.
  L-Ornithine <=> D-Ornithine (R00672, EC 5.1.1.10). Catalysed by amino-acid racemase: HR49_14870.
  D-Phenylalanine <=> Phenylpyruvate. D-Phenylalanine + 2-Oxoglutarate <=> Phenylpyruvate + D-Glutamate (R01582, EC 2.6.1.21). Catalysed by D-alanine transaminase: HR49_06065.
  L-Cysteine <=> D-Cysteine (R00903, EC 5.1.1.10). Catalysed by amino-acid racemase: HR49_14870.
  L-Proline <=> D-Proline (R01255, EC 5.1.1.4). Catalysed by proline racemase: HR49_02795, HR49_02800.
  meso-2,6-Diaminoheptanedioate => L-Lysine. meso-2,6-Diaminoheptanedioate <=> L-Lysine + CO2 (R00451, EC 4.1.1.20). Catalysed by diaminopimelate decarboxylase: HR49_17660.
  L-Lysine <=> D-Lysine (R00460, EC 5.1.1.10). Catalysed by amino-acid racemase: HR49_14870.
  D-Lysine => 6-Amino-2-oxohexanoate. D-Lysine + 2-Oxo acid <=> 6-Amino-2-oxohexanoate + D-Amino acid (R02851, EC 2.6.1.21). Catalysed by D-alanine transaminase: HR49_06065.
  Pseudopaline + NADP+ + H2O <=> N-[(3S)-3-Amino-3-carboxypropyl]-L-histidine + 2-Oxoglutarate + NADPH + H+ (R13703). Catalysed by staphylopine/pseudopaline/yersinopine dehydrogenase: HR49_11880.
